Organism: Streptomyces violaceusniger Tu 4113. Proteins placed by automatic annotation (unreviewed entries).

Sub-pathway: L-homoserine from L-aspartate
Step 1 of 3: aspartate kinase (EC 2.7.2.4). Genes: Strvi_9040 (G2P9L8)
  L-aspartate + ATP = 4-phospho-L-aspartate + ADP [RHEA:23776]
Step 2 of 3: aspartate-semialdehyde dehydrogenase (EC 1.2.1.11). Genes: asd (Strvi_7933, G2NX01), asd (Strvi_9039, G2P9L7)
  L-aspartate 4-semialdehyde + phosphate + NADP(+) = 4-phospho-L-aspartate + NADPH + H(+) [RHEA:24284]
Step 3 of 3: homoserine dehydrogenase (EC 1.1.1.3). Genes: Strvi_1661 (G2PC25)
  L-homoserine + NAD(+) = L-aspartate 4-semialdehyde + NADH + H(+) [RHEA:15757]
  L-homoserine + NADP(+) = L-aspartate 4-semialdehyde + NADPH + H(+) [RHEA:15761]

Sub-pathway: L-methionine from L-homocysteine (MetE route)
Step 1 of 1: 5-methyltetrahydropteroyltriglutamate--homocysteine S-methyltransferase (EC 2.1.1.14). Genes: metE (Strvi_6000, G2PGC1)
  5-methyltetrahydropteroyltri-L-glutamate + L-homocysteine = tetrahydropteroyltri-L-glutamate + L-methionine [RHEA:21196]

Sub-pathway: L-methionine from L-homocysteine (MetH route)
Step 1 of 1: methionine synthase (EC 2.1.1.13). Genes: Strvi_6663 (G2P695)
  (6S)-5-methyl-5,6,7,8-tetrahydrofolate + L-homocysteine = (6S)-5,6,7,8-tetrahydrofolate + L-methionine [RHEA:11172]

Pathway: L-methionine biosynthesis via de novo pathway (amino-acid biosynthesis) in Streptomyces violaceusniger Tu 4113.
